Organism: Panicum hallii
Source: MapMan bin assignment (PLAZA 5.0)

Genes assigned to this bin (1):
- Pahal.4G068600

MapMan bin: RNA biosynthesis > RNA polymerase II-dependent transcription > transcription co-activation > SAGA complex > SPT recruitment module > component HAF/TAF1
Identifier: 15.3.4.3.3.4
Parent bin: RNA biosynthesis > RNA polymerase II-dependent transcription > transcription co-activation > SAGA complex > SPT recruitment module
